Ascorbate and aldarate metabolism - Herbaspirillum sp. meg3
KEGG pathway hee00053
Organism: Herbaspirillum sp. meg3 (Prokaryotes > Bacteria > Betaproteobacteria > Herbaspirillum)
Projected from a reference pathway through KEGG orthologs, so not all of it need apply to this organism.
Class: Metabolism > Carbohydrate metabolism

## Reactions
UDP-glucose => UDP-glucuronate. UDP-glucose + H2O + 2 NAD+ <=> UDP-glucuronate + 2 NADH + 2 H+ (R00286, EC 1.1.1.22). Catalysed by UDPglucose 6-dehydrogenase: hmeg3_17945.
L-Gulonate <=> L-Gulono-1,4-lactone. L-Gulono-1,4-lactone + H2O <=> L-Gulonate (R02933, EC 3.1.1.17). Catalysed by gluconolactonase: hmeg3_24050.
D-Glucuronolactone <=> D-Glucarate. D-Glucuronolactone + NAD+ + 2 H2O <=> D-Glucarate + NADH + H+ (R02957, EC 1.2.1.3). Catalysed by aldehyde dehydrogenase (NAD+): hmeg3_03795, hmeg3_10690, hmeg3_18145.
D-Glucarate <=> 5-Dehydro-4-deoxy-D-glucarate. D-Glucarate <=> 5-Dehydro-4-deoxy-D-glucarate + H2O (R02752, EC 4.2.1.40). Catalysed by glucarate dehydratase: hmeg3_13225, gudD (hmeg3_24585).
5-Dehydro-4-deoxy-D-glucarate <=> 2,5-Dioxopentanoate. 5-Dehydro-4-deoxy-D-glucarate <=> 2,5-Dioxopentanoate + H2O + CO2 (R02279, EC 4.2.1.41). Catalysed by 5-dehydro-4-deoxyglucarate dehydratase: kdgD (hmeg3_12170), kdgD (hmeg3_15575).
2,5-Dioxopentanoate <=> 2-Oxoglutarate. 2,5-Dioxopentanoate + NADP+ + H2O <=> 2-Oxoglutarate + NADPH + H+ (R00264, EC 1.2.1.26, 1.2.1.3). Catalysed by aldehyde dehydrogenase (NAD+): hmeg3_03795, hmeg3_10690, hmeg3_18145; 2,5-dioxopentanoate dehydrogenase: hmeg3_22685.
D-Glucarate <=> 2-Dehydro-3-deoxy-D-glucarate. D-Glucarate <=> 2-Dehydro-3-deoxy-D-glucarate + H2O (R08056, EC 4.2.1.40). Catalysed by glucarate dehydratase: hmeg3_13225, gudD.
2-Dehydro-3-deoxy-L-arabinonate <=> 2,5-Dioxopentanoate. 2-Dehydro-3-deoxy-L-arabinonate <=> 2,5-Dioxopentanoate + H2O (R02278, EC 4.2.1.43). Catalysed by 2-keto-3-deoxy-L-arabinonate dehydratase: hmeg3_00985.
D-Galacturonate => D-Galactaro-1,5-lactone. D-Galacturonate + NAD+ <=> D-Galactaro-1,5-lactone + NADH + H+ (R10841, EC 1.1.1.203). Catalysed by uronate dehydrogenase: hmeg3_12165, hmeg3_22085.
D-Galactaro-1,5-lactone <=> D-Galactaro-1,4-lactone (R10846, EC 5.4.1.4). Catalysed by D-galactarolactone isomerase: hmeg3_05925.
L-Arabinono-1,4-lactone <=> L-Arabinonate. L-Arabinono-1,4-lactone + H2O <=> L-Arabinonate (R02526, EC 3.1.1.15). Catalysed by L-arabinonolactonase: hmeg3_18965.
L-Arabinonate <=> 2-Dehydro-3-deoxy-L-arabinonate. L-Arabinonate <=> 2-Dehydro-3-deoxy-L-arabinonate + H2O (R02522, EC 4.2.1.25). Catalysed by L-arabonate dehydrase: hmeg3_17510, hmeg3_18990.
D-Galactarate <=> 5-Dehydro-4-deoxy-D-glucarate. D-Galactarate <=> 5-Dehydro-4-deoxy-D-glucarate + H2O (R05608, EC 4.2.1.42). Catalysed by galactarate dehydratase: garD (hmeg3_15595).
